Organism: Oryza sativa ssp. japonica
Source: MapMan bin assignment (PLAZA 5.0)

Genes assigned to this bin (1):
- LOC9266089 (alpha,alpha-trehalose-phosphate synthase [UDP-forming] 1)

MapMan bin: Carbohydrate metabolism > trehalose metabolism > trehalose-6-phosphate synthase
Identifier: 3.3.1
Parent bin: Carbohydrate metabolism > trehalose metabolism
